L-arginine biosynthesis in Metallosphaera cuprina Ar-4

Class: Amino-acid biosynthesis. Proteins placed by automatic annotation (unreviewed entries).

Sub-pathway: carbamoyl phosphate from bicarbonate
Step 1 of 1: carbamoyl-phosphate synthase (glutamine-hydrolyzing) (EC 6.3.5.5). Genes: carA (Mcup_0297, F4FZ96)
  hydrogencarbonate + L-glutamine + 2 ATP + H2O = carbamoyl phosphate + L-glutamate + 2 ADP + phosphate + 2 H(+) [RHEA:18633]
  L-glutamine + H2O = L-glutamate + NH4(+) [RHEA:15889]
Step 1 of 1: carbamoyl-phosphate synthase (glutamine-hydrolyzing) (EC 6.3.5.5); carbamoyl-phosphate synthase (ammonia) (EC 6.3.4.16). Genes: carB (Mcup_0296, F4FZ95)
  hydrogencarbonate + L-glutamine + 2 ATP + H2O = carbamoyl phosphate + L-glutamate + 2 ADP + phosphate + 2 H(+) [RHEA:18633]
  hydrogencarbonate + NH4(+) + 2 ATP = carbamoyl phosphate + 2 ADP + phosphate + 2 H(+) [RHEA:18029]

Sub-pathway: L-arginine from L-ornithine and carbamoyl phosphate
Step 2 of 3: argininosuccinate synthase (EC 6.3.4.5). Genes: argG (Mcup_0299, F4FZ98)
  L-citrulline + L-aspartate + ATP = 2-(N(omega)-L-arginino)succinate + AMP + diphosphate + H(+) [RHEA:10932]
Step 3 of 3: argininosuccinate lyase (EC 4.3.2.1). Genes: argH (Mcup_0298, F4FZ97)
  2-(N(omega)-L-arginino)succinate = fumarate + L-arginine [RHEA:24020]

Not placed at a step:
Member: [amino-group carrier protein]-L-2-aminoadipate 6-kinase (EC 2.7.2.17); [amino-group carrier protein]-L-glutamate 6-kinase (EC 2.7.2.19). Genes: lysZ (Mcup_1908, F4G1C3)
  [amino-group carrier protein]-C-terminal-N-(1,4-dicarboxybutan-1-yl)-L-glutamine + ATP = [amino-group carrier protein]-C-terminal-N-(1-carboxy-5-phosphooxy-5-oxopentan-1-yl)-L-glutamine + ADP [RHEA:41944]
  [amino-group carrier protein]-C-terminal-gamma-(L-glutamyl)-L-glutamate + ATP = [amino-group carrier protein]-C-terminal-gamma-(5-phospho-L-glutamyl)-L-glutamate + ADP [RHEA:52632]
Member: [amino-group carrier protein]-5-phospho-L-glutamate reductase (EC 1.2.1.106); [amino-group carrier protein]-6-phospho-L-2-aminoadipate reductase (EC 1.2.1.103). Genes: lysY (Mcup_1909, F4G1C4)
  [amino-group carrier protein]-C-terminal-gamma-(L-glutamyl-5-semialdehyde)-L-glutamate + phosphate + NADP(+) = [amino-group carrier protein]-C-terminal-gamma-(5-phospho-L-glutamyl)-L-glutamate + NADPH + H(+) [RHEA:52668]
  [amino-group carrier protein]-C-terminal-N-(1-carboxy-5-oxopentan-1-yl)-L-glutamine + phosphate + NADP(+) = [amino-group carrier protein]-C-terminal-N-(1-carboxy-5-phosphooxy-5-oxopentan-1-yl)-L-glutamine + NADPH + H(+) [RHEA:41948]
Member: [amino-group carrier protein]-gamma-(L-ornithyl)-L-glutamate aminotransferase (EC 2.6.1.124); [amino group carrier protein]-gamma-(L-lysyl)-L-glutamate aminotransferase (EC 2.6.1.118). Genes: lysJ (Mcup_1904, F4G1B9)
  [amino-group carrier protein]-C-terminal-gamma-(L-ornithyl)-L-glutamate + 2-oxoglutarate = [amino-group carrier protein]-C-terminal-gamma-(L-glutamyl-5-semialdehyde)-L-glutamate + L-glutamate [RHEA:52672]
  [amino-group carrier protein]-C-terminal-gamma-(L-lysyl)-L-glutamate + 2-oxoglutarate = [amino-group carrier protein]-C-terminal-N-(1-carboxy-5-oxopentan-1-yl)-L-glutamine + L-glutamate [RHEA:41952]
Member: [amino group carrier protein]-ornithine hydrolase (EC 3.5.1.132); [amino group carrier protein]-lysine hydrolase (EC 3.5.1.130). Genes: lysK (Mcup_1903, F4G1B8)
  [amino-group carrier protein]-C-terminal-gamma-(L-ornithyl)-L-glutamate + H2O = [amino-group carrier protein]-C-terminal-L-glutamate + L-ornithine [RHEA:52676]
  [amino-group carrier protein]-C-terminal-gamma-(L-lysyl)-L-glutamate + H2O = [amino-group carrier protein]-C-terminal-L-glutamate + L-lysine [RHEA:48684]
